Organism: Gordonia amarae NBRC 15530. Proteins placed by automatic annotation (unreviewed entries).

Sub-pathway: heme O from protoheme
Step 1 of 1: heme o synthase (EC 2.5.1.141). Genes: ctaB (GOAMR_03_00360, G7GIV1)
  heme b + (2E,6E)-farnesyl diphosphate + H2O = Fe(II)-heme o + diphosphate [RHEA:28070]

Pathway: heme O biosynthesis (porphyrin-containing compound metabolism) in Gordonia amarae NBRC 15530.
